Organism: Bos indicus x Bos taurus. Proteins placed by automatic annotation (unreviewed entries).

Sub-pathway: acetoacetyl-CoA from succinyl-CoA
Step 1 of 1: 3-oxoacid CoA-transferase (EC 2.8.3.5). Genes: OXCT1 (A0A4W2CB72)
  a 3-oxo acid + succinyl-CoA = a 3-oxoacyl-CoA + succinate [RHEA:24564]
Step 1 of 1: 3-oxoacid CoA-transferase (EC 2.8.3.5). Genes: OXCT1 (A0A4W2HJ99)
  a 3-oxo acid + succinyl-CoA = a 3-oxoacyl-CoA + succinate [RHEA:24564]
  acetoacetate + succinyl-CoA = acetoacetyl-CoA + succinate [RHEA:25480]

Not placed at a step:
Other members. Genes: ENSBIXG00000025255.1 (A0A4W2D8X5)

Pathway: succinyl-CoA degradation (ketone metabolism) in Bos indicus x Bos taurus.
